# Lipoic acid metabolism - Aminobacterium sp. MB27-C1
KEGG pathway amiz00785
Organism: Aminobacterium sp. MB27-C1 (Prokaryotes > Bacteria > Synergistota > Aminobacterium)
Projected from a reference pathway through KEGG orthologs, so not all of it need apply to this organism.
Class: Metabolism > Metabolism of cofactors and vitamins

Glycine cleavage system (module M00621, complete in this genome)
Step 1: Glycine + Lipoylprotein <=> [Protein]-S8-aminomethyldihydrolipoyllysine + CO2 (R03425, EC 1.4.4.2). Catalysed by glycine cleavage system P protein (glycine dehydrogenase) subunit 1: gcvPA (RBH88_01695), gcvPA (RBH88_00630); glycine cleavage system P protein (glycine dehydrogenase) subunit 2: gcvPB (RBH88_00635), gcvPB (RBH88_01690).
Step 2: [Protein]-S8-aminomethyldihydrolipoyllysine + Tetrahydrofolate <=> Dihydrolipoylprotein + 5,10-Methylenetetrahydrofolate + Ammonia (R04125, EC 2.1.2.10). Catalysed by glycine cleavage system T protein (aminomethyltransferase): gcvT (RBH88_01705).
Step 3: Dihydrolipoylprotein <=> Lipoylprotein. Dihydrolipoylprotein + NAD+ <=> Lipoylprotein + NADH + H+ (R03815, EC 1.8.1.4). Catalysed by dihydrolipoyl dehydrogenase: lpdA (RBH88_01680), RBH88_01685.
Step 4: From the substrate of step 2: Glycine + Tetrahydrofolate => Ammonia + 5,10-Methylenetetrahydrofolate. Glycine + Tetrahydrofolate + NAD+ <=> 5,10-Methylenetetrahydrofolate + Ammonia + CO2 + NADH + H+ (R01221, EC 1.4.1.27). Catalysed by glycine cleavage system P protein (glycine dehydrogenase) subunit 1: gcvPA; glycine cleavage system P protein (glycine dehydrogenase) subunit 2: gcvPB; dihydrolipoyl dehydrogenase: lpdA, RBH88_01685; glycine cleavage system T protein (aminomethyltransferase): gcvT; glycine cleavage system H protein: gcvH (RBH88_01700).

Further reactions
  [Dihydrolipoyllysine-residue acetyltransferase] S-acetyldihydrolipoyllysine => Acetyl-CoA + Enzyme N6-(dihydrolipoyl)lysine. Acetyl-CoA + Enzyme N6-(dihydrolipoyl)lysine <=> CoA + [Dihydrolipoyllysine-residue acetyltransferase] S-acetyldihydrolipoyllysine (R02569, EC 2.3.1.12). Catalysed by pyruvate dehydrogenase E2 component (dihydrolipoyllysine-residue acetyltransferase): RBH88_01675.
  Enzyme N6-(dihydrolipoyl)lysine <=> Enzyme N6-(lipoyl)lysine. Enzyme N6-(dihydrolipoyl)lysine + NAD+ <=> Enzyme N6-(lipoyl)lysine + NADH + H+ (R07618, EC 1.8.1.4). Catalysed by dihydrolipoyl dehydrogenase: lpdA, RBH88_01685.
  (R)-Lipoate => Lipoyl-AMP. ATP + (R)-Lipoate <=> Diphosphate + Lipoyl-AMP (R07770, EC 6.3.1.20). Catalysed by lipoate---protein ligase: RBH88_01710, RBH88_01730.
  Octanoic acid => [Lipoyl-carrier protein E2]-N6-octanoyl-L-lysine. ATP + Octanoic acid + Lipoyl-carrier protein E2 <=> [Lipoyl-carrier protein E2]-N6-octanoyl-L-lysine + AMP + Diphosphate (R12429, EC 6.3.1.20). Catalysed by lipoate---protein ligase: RBH88_01710, RBH88_01730.
  (R)-Lipoate => Lipoylprotein. ATP + (R)-Lipoate + Glycine cleavage system H <=> Lipoylprotein + AMP + Diphosphate (R12433, EC 6.3.1.20). Catalysed by lipoate---protein ligase: RBH88_01710, RBH88_01730.
  Dihydrolipoate => Dihydrolipoyl-AMP. ATP + Dihydrolipoate <=> Dihydrolipoyl-AMP + Diphosphate (R12434). Catalysed by lipoate---protein ligase: RBH88_01710, RBH88_01730.
  (R)-Lipoate => Enzyme N6-(lipoyl)lysine. ATP + (R)-Lipoate + Lipoyl-carrier protein E2 <=> Enzyme N6-(lipoyl)lysine + AMP + Diphosphate (R12449, EC 6.3.1.20). Catalysed by lipoate---protein ligase: RBH88_01710, RBH88_01730.

Modules complete in this genome
  Glycine cleavage system (M00621)
  Pyruvate oxidation, pyruvate => acetyl-CoA (M00307)
